# Chromatin organisation > post-translational histone modification > histone acetylation > HD1-type histone deacetylase family > class-I histone deacetylase activities > HDA9-PWR deacetylation complex > component PWR

Organism: Cucumis sativus
Source: MapMan bin assignment (MapMan store resource 536)

Genes assigned to this bin (2):
- csav3_5g025770
- csav3_5g036430

Identifier: 12.3.2.3.1.1.2
Parent bin: Chromatin organisation > post-translational histone modification > histone acetylation > HD1-type histone deacetylase family > class-I histone deacetylase activities > HDA9-PWR deacetylation complex
